L-ascorbate biosynthesis in Agromyces protaetiae

Class: Cofactor biosynthesis. Proteins placed by automatic annotation (unreviewed entries).

Other members. Genes: ET445_09130 (A0A4P6FG91)
